One subsystem of AGORA2 Acetobacterium wieringae DSM 1911, a genome-scale metabolic model of Acetobacterium wieringae DSM 1911, version 2.01: 3 reactions and 3 genes.

1. Alanyl Aminopeptidase (Cys-Gly), EC 3.4.11.1, 3.4.11.2, 3.4.11.23, 3.4.13.-, 3.4.13.18
   L-cysteinylglycine + H2O => L-cysteine + Glycine  (cytosol)
   Genes: ACWI_RS02980

2. Gamma-Glutamylcysteine Synthetase, EC 6.3.2.2
   ATP + L-cysteine + L-glutamate => ADP + gamma-L-Glutamyl-L-cysteine + H+ + phosphate  (cytosol)
   Genes: ACWI_RS09205 or ACWI_RS10140

3. Glutathione Synthetase, EC 6.3.2.3
   ATP + gamma-L-Glutamyl-L-cysteine + Glycine => ADP + Reduced glutathione + H+ + phosphate  (cytosol)
   Genes: ACWI_RS09205 or ACWI_RS10140

Genes: ACWI_RS02980, ACWI_RS09205, ACWI_RS10140

Subsystem: Glutathione metabolism